One subsystem of KBase model GCF_000223395.1, a genome-scale metabolic model of Pyrolobus fumarii 1A: 3 reactions.
The model file names no subsystems; reactions are grouped by the subsystem or pathway that their identifiers have in BiGG, VMH, KEGG or MetaCyc, so a group may be only a fragment of its pathway.

1. 5-methyltetrahydrofolate:NAD+ oxidoreductase, EC 1.5.1.20
   NADH + H+ + 5-10-Methylenetetrahydrofolate → NAD + 5-Methyltetrahydrofolate  (cytosol)

2. 5,6,7,8-Tetrahydrofolate:NADP+ oxidoreductase, EC 1.5.1.3
   NADPH + H+ + Dihydrofolate → NADP + Tetrahydrofolate  (cytosol)

3. 10-formyltetrahydrofolate:NADP+ oxidoreductase, EC 1.5.1.6
   NADPH + CO2 + H+ + Tetrahydrofolate → H2O + NADP + 10-Formyltetrahydrofolate  (cytosol)

Subsystem: One carbon pool by folate